UMP biosynthesis via de novo pathway in Neisseria cinerea

Class: Pyrimidine metabolism. Proteins placed by automatic annotation (unreviewed entries).

Sub-pathway: (S)-dihydroorotate from bicarbonate
Step 1 of 3: carbamoyl-phosphate synthase (glutamine-hydrolyzing) (EC 6.3.5.5); glutaminase (EC 3.5.1.2). Genes: carA (I6G28_01925, A0A7T3BMC8)
  hydrogencarbonate + L-glutamine + 2 ATP + H2O = carbamoyl phosphate + L-glutamate + 2 ADP + phosphate + 2 H(+) [RHEA:18633]
  L-glutamine + H2O = L-glutamate + NH4(+) [RHEA:15889]
Step 1 of 3: carbamoyl-phosphate synthase (glutamine-hydrolyzing) (EC 6.3.5.5); carbamoyl-phosphate synthase (ammonia) (EC 6.3.4.16). Genes: carB (I6G28_01910, A0A7T3BMB0)
  hydrogencarbonate + L-glutamine + 2 ATP + H2O = carbamoyl phosphate + L-glutamate + 2 ADP + phosphate + 2 H(+) [RHEA:18633]
  hydrogencarbonate + NH4(+) + 2 ATP = carbamoyl phosphate + 2 ADP + phosphate + 2 H(+) [RHEA:18029]
Step 2 of 3: aspartate carbamoyltransferase (EC 2.1.3.2). Genes: pyrB (I6G28_00345, A0A7T3BLS8)
  carbamoyl phosphate + L-aspartate = N-carbamoyl-L-aspartate + phosphate + H(+) [RHEA:20013]
Step 3 of 3: dihydroorotase (EC 3.5.2.3). Genes: pyrC (I6G28_06995, A0A7T3ET48)
  (S)-dihydroorotate + H2O = N-carbamoyl-L-aspartate + H(+) [RHEA:24296]

Sub-pathway: orotate from (S)-dihydroorotate (quinone route)
Step 1 of 1: dihydroorotate dehydrogenase (quinone) (EC 1.3.5.2). Genes: pyrD (I6G28_08895, A0A7T3BLM8)
  (S)-dihydroorotate + a quinone = orotate + a quinol [RHEA:30187]

Sub-pathway: UMP from orotate
Step 1 of 2: orotate phosphoribosyltransferase (EC 2.4.2.10). Genes: pyrE (I6G28_08460, A0A7T3BNN9)
  orotidine 5'-phosphate + diphosphate = orotate + 5-phospho-alpha-D-ribose 1-diphosphate [RHEA:10380]
Step 2 of 2: orotidine-5'-phosphate decarboxylase (EC 4.1.1.23). Genes: pyrF (I6G28_06260, A0A7T3BM56)
  orotidine 5'-phosphate + H(+) = UMP + CO2 [RHEA:11596]
